Pathway: Glycolysis / Gluconeogenesis - Francisella orientalis Toba 04
KEGG pathway fna00010
Organism: Francisella orientalis Toba 04 (Prokaryotes > Bacteria > other Gammaproteobacteria > Francisella)
Projected from a reference pathway through KEGG orthologs, so not all of it need apply to this organism.
Class: Metabolism > Carbohydrate metabolism

[Pyruvate oxidation, pyruvate => acetyl-CoA (module M00307, complete in this genome)]
Step 1: Pyruvate + Thiamin diphosphate => 2-(alpha-Hydroxyethyl)thiamine diphosphate. Pyruvate + Thiamin diphosphate <=> 2-(alpha-Hydroxyethyl)thiamine diphosphate + CO2 (R00014, EC 1.2.4.1). Catalysed by pyruvate dehydrogenase E1 component: OOM_0731.
Step 2: 2-(alpha-Hydroxyethyl)thiamine diphosphate + Enzyme N6-(lipoyl)lysine <=> [Dihydrolipoyllysine-residue acetyltransferase] S-acetyldihydrolipoyllysine + Thiamin diphosphate (R03270, EC 1.2.4.1). Catalysed by pyruvate dehydrogenase E1 component: OOM_0731.
Step 3: [Dihydrolipoyllysine-residue acetyltransferase] S-acetyldihydrolipoyllysine <=> Acetyl-CoA + Enzyme N6-(dihydrolipoyl)lysine. Acetyl-CoA + Enzyme N6-(dihydrolipoyl)lysine <=> CoA + [Dihydrolipoyllysine-residue acetyltransferase] S-acetyldihydrolipoyllysine (R02569, EC 2.3.1.12). Catalysed by pyruvate dehydrogenase E2 component (dihydrolipoyllysine-residue acetyltransferase): OOM_0732.
- Alternative to steps 1-3: Pyruvate => Acetyl-CoA. Pyruvate + CoA + NAD+ <=> Acetyl-CoA + CO2 + NADH + H+ (R00209, EC 1.2.1.104). Catalysed by pyruvate dehydrogenase E1 component: OOM_0731; dihydrolipoyl dehydrogenase: OOM_0733; pyruvate dehydrogenase E2 component (dihydrolipoyllysine-residue acetyltransferase): OOM_0732.
Step 4: Enzyme N6-(dihydrolipoyl)lysine <=> Enzyme N6-(lipoyl)lysine. Enzyme N6-(dihydrolipoyl)lysine + NAD+ <=> Enzyme N6-(lipoyl)lysine + NADH + H+ (R07618, EC 1.8.1.4). Catalysed by dihydrolipoyl dehydrogenase: OOM_0733.

[Glycolysis (Embden-Meyerhof pathway), glucose => pyruvate (module M00001, partly present)]
Step 1: alpha-D-Glucose => alpha-D-Glucose 6-phosphate. ATP + alpha-D-Glucose <=> ADP + alpha-D-Glucose 6-phosphate (R01786, EC 2.7.1.2). Catalysed by glucokinase: OOM_0443; glucokinase: OOM_1495.
Step 2: alpha-D-Glucose 6-phosphate <=> D-Fructose 6-phosphate (R13199, EC 5.3.1.9). Catalysed by glucose-6-phosphate isomerase: OOM_1250.
Step 3: D-Fructose 6-phosphate => D-Fructose 1,6-bisphosphate. Reaction R00756 or R05805. No gene is listed for this step.
Step 4: D-Fructose 1,6-bisphosphate <=> Glycerone phosphate + D-Glyceraldehyde 3-phosphate (R01068, EC 4.1.2.13). Catalysed by fructose-bisphosphate aldolase, class II: OOM_0925.
Step 5: Glycerone phosphate <=> D-Glyceraldehyde 3-phosphate. D-Glyceraldehyde 3-phosphate <=> Glycerone phosphate (R01015, EC 5.3.1.1). Catalysed by triosephosphate isomerase (TIM): OOM_0575.
Step 6: D-Glyceraldehyde 3-phosphate <=> 3-Phospho-D-glyceroyl phosphate. D-Glyceraldehyde 3-phosphate + Orthophosphate + NAD+ <=> 3-Phospho-D-glyceroyl phosphate + NADH + H+ (R01061, EC 1.2.1.12). Catalysed by glyceraldehyde 3-phosphate dehydrogenase (phosphorylating): OOM_0922.
Step 7: 3-Phospho-D-glyceroyl phosphate <=> 3-Phospho-D-glycerate. Reaction R01512. No gene is listed for this step.
Step 8: 3-Phospho-D-glycerate <=> 2-Phospho-D-glycerate. 2-Phospho-D-glycerate <=> 3-Phospho-D-glycerate (R01518, EC 5.4.2.12). Catalysed by 2,3-bisphosphoglycerate-independent phosphoglycerate mutase: OOM_1236.
Step 9: 2-Phospho-D-glycerate <=> Phosphoenolpyruvate. 2-Phospho-D-glycerate <=> Phosphoenolpyruvate + H2O (R00658, EC 4.2.1.11). Catalysed by enolase 1/2/3: OOM_1196.
Step 10: Phosphoenolpyruvate => Pyruvate. ATP + Pyruvate <=> ADP + Phosphoenolpyruvate (R00200, EC 2.7.1.40). Catalysed by pyruvate kinase: OOM_0924.

[Gluconeogenesis, oxaloacetate => fructose-6P (module M00003, partly present)]
Step 1: Oxaloacetate => Phosphoenolpyruvate. ATP + Oxaloacetate <=> ADP + Phosphoenolpyruvate + CO2 (R00341, EC 4.1.1.49). Catalysed by phosphoenolpyruvate carboxykinase (ATP): OOM_1118.
Step 2: Phosphoenolpyruvate <=> 2-Phospho-D-glycerate. Reaction R00658 (OOM_1196), as in step 9 of module M00001.
Step 3: 2-Phospho-D-glycerate <=> 3-Phospho-D-glycerate. Reaction R01518 (OOM_1236), as in step 8 of module M00001.
Step 4: 3-Phospho-D-glycerate <=> 3-Phospho-D-glyceroyl phosphate. Reaction R01512. No gene is listed for this step.
Step 5: 3-Phospho-D-glyceroyl phosphate <=> D-Glyceraldehyde 3-phosphate. Reaction R01061 (OOM_0922), as in step 6 of module M00001.
Step 6: D-Glyceraldehyde 3-phosphate <=> Glycerone phosphate. Reaction R01015 (OOM_0575), as in step 5 of module M00001.
Step 7: Glycerone phosphate + D-Glyceraldehyde 3-phosphate <=> D-Fructose 1,6-bisphosphate. Reaction R01068 (OOM_0925), as in step 4 of module M00001.
Step 8: D-Fructose 1,6-bisphosphate => D-Fructose 6-phosphate. D-Fructose 1,6-bisphosphate + H2O <=> D-Fructose 6-phosphate + Orthophosphate (R00762, EC 3.1.3.11). Catalysed by fructose-1,6-bisphosphatase II: OOM_0284.

[Further reactions]
- beta-D-Glucose => beta-D-Glucose 6-phosphate. ATP + beta-D-Glucose <=> ADP + beta-D-Glucose 6-phosphate (R01600, EC 2.7.1.2). Catalysed by glucokinase: OOM_0443; glucokinase: OOM_1495.
- alpha-D-Glucose 6-phosphate <=> beta-D-Glucose 6-phosphate (R02739, EC 5.3.1.9). Catalysed by glucose-6-phosphate isomerase: OOM_1250.
- alpha-D-Glucose 6-phosphate <=> beta-D-Fructose 6-phosphate (R02740, EC 5.3.1.9). Catalysed by glucose-6-phosphate isomerase: OOM_1250.
- Pyruvate <=> Phosphoenolpyruvate. ATP + Pyruvate + Orthophosphate <=> AMP + Phosphoenolpyruvate + Diphosphate (R00206, EC 2.7.9.1). Catalysed by pyruvate, orthophosphate dikinase: OOM_0042.
- Acetate => Acetyl-CoA. ATP + Acetate + CoA <=> AMP + Diphosphate + Acetyl-CoA (R00235, EC 6.2.1.1). Catalysed by acetyl-CoA synthetase: OOM_1406.
- D-Glucose 1-phosphate <=> alpha-D-Glucose 6-phosphate (R00959, EC 5.4.2.2). Catalysed by phosphoglucomutase: OOM_1081.

[Modules complete in this genome]
- Pyruvate oxidation, pyruvate => acetyl-CoA (M00307)
